Glycine, serine, alanine, and threonine metabolism in Parvimonas micra ATCC 33270
Subsystem of AGORA2 Parvimonas micra ATCC 33270, a genome-scale metabolic model of Parvimonas micra ATCC 33270, version 2.01. It holds 11 reactions and 10 genes.
Reactions are grouped by the subsystem they have in other AGORA2 strains.

1. homoserine dehydrogenase (NADH), EC 1.1.1.3
   L-homoserine + NAD+ ⇌ L-Aspartate 4-semialdehyde + H+ + NADH  (cytoplasm)
   Genes: 411465.1.951.peg

2. homoserine dehydrogenase (NADPH), EC 1.1.1.3
   L-homoserine + NADP+ ⇌ L-Aspartate 4-semialdehyde + H+ + NADPH  (cytoplasm)
   Genes: 411465.1.951.peg

3. Phosphoserine Phosphatase (L-Serine), EC 3.1.3.3
   H2O + O-Phospho-L-serine → phosphate + L-serine  (cytoplasm)
   Genes: 411465.1.1549_4.peg

4. Glycine Hydroxymethyltransferase, Reversible, EC 2.1.2.1
   L-serine + 5,6,7,8-Tetrahydrofolate ⇌ Glycine + H2O + 5,10-Methylenetetrahydrofolate  (cytoplasm)
   Genes: 411465.1.1434.peg

5. glycine-cleavage complex, EC 1.4.4.2
   Glycine + H+ + Lipoylprotein → S-Aminomethyldihydrolipoylprotein + CO2  (cytoplasm)
   Genes: 411465.1.peg.739 and 411465.1.peg.740

6. glycine cleavage complex, EC 2.1.2.10
   S-Aminomethyldihydrolipoylprotein + 5,6,7,8-Tetrahydrofolate → Dihydrolipolprotein + 5,10-Methylenetetrahydrofolate + Ammonium  (cytoplasm)
   Genes: 411465.1.peg.277 and 411465.1.peg.741

7. glycine-cleavage complex, EC 1.8.1.4
   Dihydrolipolprotein + NAD+ → H+ + Lipoylprotein + NADH  (cytoplasm)
   Genes: 411465.1.peg.277 or (411465.1.peg.277 and 411465.1.peg.739 and 411465.1.peg.740)

8. glycine C-acetyltransferase, EC 2.3.1.29
   Acetyl-CoA + Glycine ⇌ L-2-amino-3-oxobutanoic acid + CoA  (cytoplasm)
   Genes: 411465.1.624_4.peg

9. L-2-amino-3-oxobutanoate decarboxylation (spontaneous), EC 1.1.1.381
   L-2-amino-3-oxobutanoic acid + H+ → ammonioacetone + CO2  (cytoplasm)

10. sarcosine oxidase, EC 1.5.3.1
   H2O + O2 + Sarcosine → formaldehyde + Glycine + Hydrogen peroxide  (cytoplasm)
   Genes: 411465.1.peg.191

11. L-threonine dehydrogenase, EC 1.1.1.103
   NAD+ + L-threonine → L-2-amino-3-oxobutanoic acid + H+ + NADH  (cytoplasm)
   Genes: 411465.1.623.peg

Genes: 411465.1.peg.739, 411465.1.peg.740, 411465.1.peg.277, 411465.1.peg.741, 411465.1.1434.peg, 411465.1.624_4.peg, 411465.1.951.peg, 411465.1.1549_4.peg, 411465.1.peg.191, 411465.1.623.peg